# Monobactam biosynthesis - Crassaminicella thermophila
KEGG pathway crs00261
Organism: Crassaminicella thermophila (Prokaryotes > Bacteria > Clostridia > Crassaminicella)
Genes are placed on KEGG's reference pathway by orthology. The organism may not use every step.
Class: Metabolism > Biosynthesis of other secondary metabolites

[Reactions]
  L-Aspartate => 4-Phospho-L-aspartate. ATP + L-Aspartate <=> ADP + 4-Phospho-L-aspartate (R00480, EC 2.7.2.4). Catalysed by aspartate kinase: FQB35_01025, FQB35_02720, dapG (FQB35_07445).
  Pyruvate + L-Aspartate 4-semialdehyde => (2S,4S)-4-Hydroxy-2,3,4,5-tetrahydrodipicolinate. L-Aspartate 4-semialdehyde + Pyruvate <=> (2S,4S)-4-Hydroxy-2,3,4,5-tetrahydrodipicolinate + H2O (R10147, EC 4.3.3.7). Catalysed by 4-hydroxy-tetrahydrodipicolinate synthase: FQB35_09445.
  (2S,4S)-4-Hydroxy-2,3,4,5-tetrahydrodipicolinate => 2,3,4,5-Tetrahydrodipicolinate. 2,3,4,5-Tetrahydrodipicolinate + NAD+ + H2O <=> (2S,4S)-4-Hydroxy-2,3,4,5-tetrahydrodipicolinate + NADH + H+ (R04198, EC 1.17.1.8). Catalysed by 4-hydroxy-tetrahydrodipicolinate reductase: dapB (FQB35_03540), FQB35_09450.
  (2S,4S)-4-Hydroxy-2,3,4,5-tetrahydrodipicolinate => 2,3,4,5-Tetrahydrodipicolinate. 2,3,4,5-Tetrahydrodipicolinate + NADP+ + H2O <=> (2S,4S)-4-Hydroxy-2,3,4,5-tetrahydrodipicolinate + NADPH + H+ (R04199, EC 1.17.1.8). Catalysed by 4-hydroxy-tetrahydrodipicolinate reductase: dapB, FQB35_09450.
  (S)-4-Hydroxymandelate => 4-Hydroxyphenylglyoxylate. (S)-4-Hydroxymandelate + Oxygen <=> 4-Hydroxyphenylglyoxylate + Hydrogen peroxide (R06633, EC 1.1.3.46). Catalysed by 4-hydroxymandelate oxidase: FQB35_00670.

[Other genes on the map]
  FQB35_09440: aspartate-semialdehyde dehydrogenase [K00133; EC 1.2.1.11]
